One subsystem of EMBL GEMs Bacillus vireti DSM 15602, a genome-scale metabolic model of Bacillus vireti DSM 15602: 4 reactions and 4 genes.
The model file names no subsystems; reactions are grouped by the subsystem or pathway that their identifiers have in BiGG, VMH, KEGG or MetaCyc, so a group may be only a fragment of its pathway.

1. L-alanine dehydrogenase, EC 1.4.1.1
   L-Alanine + H2O + NAD+ => H+ + NADH + Ammonium + Pyruvate  (cytosol)
   Genes: WP_024028601.1 or WP_024029501.1

2. Phenylacetate-CoA ligase (indoleacetate)
   ATP + CoA + Indole 3 acetate => AMP + Diphosphate + S-2-(indol-3-yl)acetyl-CoA  (cytosol)

3. Pyridoxal-5-phosphate synthase
   Glyceraldehyde 3-phosphate + L-Glutamine + Alpha-D-Ribose 5-phosphate => L-Glutamate + H+ + 3 H2O + Phosphate + Pyridoxal 5'-phosphate  (cytosol)

4. Ornithine transacetylase, EC 2.3.1.35
   N2-Acetyl-L-ornithine + L-Glutamate <=> N-Acetyl-L-glutamate + Ornithine  (cytosol)
   Genes: WP_024027496.1 or WP_034724810.1

Subsystem: Amino Acid Metabolism